One subsystem of Gut microbiome atlas model msp_0252, a genome-scale metabolic model of unclassified Ruminiclostridium (metagenomic species pangenome msp_0252): 28 reactions.
The model file names no subsystems; reactions are grouped by the subsystem or pathway that their identifiers have in BiGG, VMH, KEGG or MetaCyc, so a group may be only a fragment of its pathway.

reaction | equation | compartment | EC | gene rule | PMID
serine O-acetyltransferase | Acetyl-CoA + L-Serine => CoA + O-Acetyl-L-serine | cytosol | 2.3.1.30 | - | -
O3-Acetyl-L-serine acetate-lyase (adding hydrogen sulfide) | H2S + O-Acetyl-L-serine => Acetate + H+ + L-Cysteine | cytosol | 2.5.1.47, 2.5.1.65, 4.2.99.8 | - | -
O-Acetyl-L-homoserine succinate-lyase (adding cysteine) | L-Cysteine + O-Acetyl-L-homoserine <=> Acetate + Cystathionine | cytosol | 2.5.1.49, 4.2.99.9 | - | -
L-Cysteine L-homocysteine-lyase (deaminating) | H2O + L-Cysteine => NH3 + Pyruvate + H2S | cytosol | 4.1.99.1, 4.4.1.1, 4.4.1.8 | - | -
L-Cystine Lysteine-lyase (deaminating) | H2O + L-Cystine <=> NH3 + Pyruvate + Thiocysteine | cytosol | 4.4.1.1, 4.4.1.8 | - | -
3-sulfolactate bisulfite-lyase | 3-Sulfolactate <=> Pyruvate + Sulfite | cytosol | 4.4.1.24 | - | -
O-Acetyl-L-homoserine acetate-lyase (adding methanethiol) | H2S + O-Acetyl-L-homoserine => Acetate + H+ + Homocysteine | cytosol | 2.5.1.49, 4.2.99.8, 4.2.99.10 | - | -
S-Adenosyl-L-homocysteine hydrolase | Adenosine + Homocysteine => H2O + S-Adenosyl-homocysteine | cytosol | 3.3.1.1 | - | -
S-Adenosyl-L-homocysteine homocysteinylribohydrolase | H2O + S-Adenosyl-homocysteine <=> Adenine + S-Ribosylhomocysteine | cytosol | 3.2.2.9 | - | -
Methylthioadenosine methylthioribohydrolase | H2O + 5-Methylthioadenosine <=> Adenine + 5-Methylthio-D-ribose | cytosol | 3.2.2.16, 3.2.2.9 | - | -
5-Methyltetrahydrofolate:L-homocysteine S-methyltransferase | 5-Methyltetrahydrofolate + Homocysteine => L-Methionine + Tetrahydrofolate | cytosol | 2.1.1.13, 2.1.1.14 | - | -
ATP:L-methione S-adenosyltransferase | H2O + ATP + L-Methionine <=> Phosphate + PPi + S-Adenosyl-L-methionine | cytosol | 2.5.1.6 | - | -
S-Adenosyl-L-methionine carboxy-lyase | S-Adenosyl-L-methionine + H+ => CO2 + S-Adenosylmethioninamine | cytosol | 4.1.1.50 | - | -
S-Adenosylmethioninamine:putrescine 3-aminopropyltransferase | Putrescine + S-Adenosylmethioninamine => H+ + 5-Methylthioadenosine + Spermidine | cytosol | 2.5.1.16 | - | -
S-Adenosylmethioninamine:putrescine 3-aminopropyltransferase | Spermidine + S-Adenosylmethioninamine => H+ + 5-Methylthioadenosine + Spermine | cytosol | 2.5.1.16, 2.5.1.22 | - | -
S-Adenosyl-L-methionine:DNA (cytosine-5-)-methyltransferase | S-Adenosyl-L-methionine + DNA cytosine => S-Adenosyl-homocysteine + H+ + DNA 5-methylcytosine | cytosol | 2.1.1.37 | - | -
L-Methionine methanethiol-lyase (deaminating) | H2O + L-Methionine <=> NH3 + 2-Oxobutyrate + MTTL | cytosol | 4.4.1.11 | - | -
5-Methyltetrahydropteroyltri-L-glutamate:L-homocysteine | 5-Methyltetrahydropteroyltri-L-glutamate + Homocysteine => L-Methionine + Tetrahydropteroyltri-L-glutamate | cytosol | 2.1.1.14 | - | -
O-Succinyl-L-homoserine succinate-lyase (adding cysteine) | H2S + O-Succinyl-L-homoserine => Succinate + H+ + Homocysteine | cytosol | 2.5.1.48, 4.2.99.9, 2.5.1.- | - | -
L-Cysteine:oxygen oxidoreductase | O2 + L-Cysteine => H+ + 3-Sulfinoalanine | cytosol | 1.13.11.20 | - | -
L-Cysteine:2-oxoglutarate aminotransferase | 2-Oxoglutarate + L-Cysteine <=> L-Glutamate + Mercaptopyruvate | cytosol | 2.6.1.3, 2.6.1.1 | - | -
L-Cysteate:2-oxoglutarate aminotransferase | 2-Oxoglutarate + L-Cysteate <=> L-Glutamate + 3-Sulfopyruvate | cytosol | 2.6.1.1 | - | -
3-Sulfino-L-alanine:2-oxoglutarate aminotransferase | L-Glutamate + 3-Sulfinopyruvate => 2-Oxoglutarate + 3-Sulfinoalanine | cytosol | 2.6.1.1 | - | -
L-Serine hydro-lyase (deaminating) | L-Serine <=> H2O + Dehydroalanine | cytosol | 4.3.1.17 | - | -
Acetyl-CoA:L-homoserine O-acetyltransferase | Acetyl-CoA + L-Homoserine => CoA + O-Acetyl-L-homoserine | cytosol | 2.3.1.31 | - | -
O-Acetyl-L-homoserine acetate-lyase (adding methanethiol) | H2S2O3 + O-Acetyl-L-homoserine + trdrd => Acetate + Sulfite + Homocysteine + trdox | cytosol | 2.5.1.49 | - | -
Succinyl-CoA:L-homoserine O-succinyltransferase | Succinyl-CoA + L-Homoserine => CoA + O-Succinyl-L-homoserine | cytosol | 2.3.1.46 | - | -
O-Succinyl-L-homoserine succinate-lyase (adding cysteine) | H2O + O-Succinyl-L-homoserine => NH3 + Succinate + H+ + 2-Oxobutyrate | cytosol | 2.5.1.48, 4.2.99.9 | - | -

Subsystem: Cysteine and methionine metabolism